A KEGG organism pathway
Organism: Pseudomonas iranensis (Prokaryotes > Bacteria > other Gammaproteobacteria > Pseudomonas)
The steps and any description are KEGG's general ones. This genome's genes are matched to them by orthology.
Only part of this genome's gene assignments is listed here.

Reactions
Acylglycerone phosphate => O-Alkylglycerone phosphate. Acylglycerone phosphate + Long-chain alcohol <=> O-Alkylglycerone phosphate + Long-chain acid anion (R04311, EC 2.5.1.26). Catalysed by alkyldihydroxyacetonephosphate synthase: HU724_004585.

Name of this pathway: Ether lipid metabolism - Pseudomonas iranensis
KEGG pathway pie00565
Class: Metabolism > Lipid metabolism
